Organism: Knoellia sinensis KCTC 19936. Proteins placed by automatic annotation (unreviewed entries).

Member: coproporphyrinogen III oxidase (coproporphyrin-forming) (EC 1.3.3.15). Genes: N802_14620 (A0A0A0J7X4)
  coproporphyrinogen III + 3 O2 = coproporphyrin III + 3 H2O2 [RHEA:43436]
Member: coproporphyrin ferrochelatase (EC 4.99.1.9). Genes: cpfC (N802_14380, A0A0A0JC66)
  Fe-coproporphyrin III + 2 H(+) = coproporphyrin III + Fe(2+) [RHEA:49572]

Pathway: protoheme biosynthesis (porphyrin-containing compound metabolism) in Knoellia sinensis KCTC 19936.
